One subsystem of EMBL GEMs Vibrio vulnificus CECT 4999, a genome-scale metabolic model of Vibrio vulnificus CECT 4999: 21 reactions and 23 genes.
The model file names no subsystems; reactions are grouped by the subsystem or pathway that their identifiers have in BiGG, VMH, KEGG or MetaCyc, so a group may be only a fragment of its pathway.

reaction | equation | compartment | EC | gene rule | PMID
3-deoxy-D-arabino-heptulosonate 7-phosphate synthetase | D-Erythrose 4-phosphate + H2O + Phosphoenolpyruvate -> 2-Dehydro-3-deoxy-D-arabino-heptonate 7-phosphate + Phosphate | cytosol | 2.5.1.54 | WP_017419625.1 or WP_017422084.1 or WP_039450220.1 | -
3-dehydroquinate synthase | 2-Dehydro-3-deoxy-D-arabino-heptonate 7-phosphate -> 3-Dehydroquinate + Phosphate | cytosol | 4.2.3.4 | WP_011079358.1 | -
3-dehydroquinate dehydratase, irreversible | 3-Dehydroquinate -> 3-Dehydroshikimate + H2O | cytosol | 4.2.1.10 | WP_038968930.1 | -
Shikimate dehydrogenase | 3-Dehydroshikimate + H+ + NADPH <-> NADP+ + Shikimate | cytosol | 1.1.1.282 | WP_017420268.1 | -
Shikimate kinase | ATP + Shikimate -> ADP + H+ + Shikimate 5-phosphate | cytosol | 2.7.1.71 | WP_011079357.1 | -
3-phosphoshikimate 1-carboxyvinyltransferase | Phosphoenolpyruvate + Shikimate 5-phosphate <-> 5-O-(1-Carboxyvinyl)-3-phosphoshikimate + Phosphate | cytosol | 2.5.1.19 | WP_039446505.1 | -
Chorismate synthase | 5-O-(1-Carboxyvinyl)-3-phosphoshikimate -> Chorismate + Phosphate | cytosol | 4.2.3.5 | WP_011079880.1 | -
Anthranilate synthase | Chorismate + L-Glutamine -> Anthranilate + L-Glutamate + H+ + Pyruvate | cytosol | 4.1.3.27 | WP_017422350.1 and WP_039447639.1 | -
Anthranilate phosphoribosyltransferase | Anthranilate + 5-Phospho-alpha-D-ribose 1-diphosphate -> Diphosphate + N-(5-Phospho-D-ribosyl)anthranilate | cytosol | 2.4.2.18 | WP_017422350.1 or WP_039446836.1 | -
Phosphoribosylanthranilate isomerase (irreversible) | N-(5-Phospho-D-ribosyl)anthranilate -> 1-(2-Carboxyphenylamino)-1-deoxy-D-ribulose 5-phosphate | cytosol | 5.3.1.24 | WP_080729670.1 | -
Indole-3-glycerol-phosphate synthase | 1-(2-Carboxyphenylamino)-1-deoxy-D-ribulose 5-phosphate + H+ -> C'-(3-Indolyl)-glycerol 3-phosphate + CO2 + H2O | cytosol | 4.1.1.48 | WP_080729670.1 | -
Tryptophan synthase (indoleglycerol phosphate) | C'-(3-Indolyl)-glycerol 3-phosphate + L-Serine -> Glyceraldehyde 3-phosphate + H2O + L-Tryptophan | cytosol | 4.2.1.20 | WP_011080871.1 and WP_011080872.1 | -
Tryptophanase (L-tryptophan) | H2O + L-Tryptophan <-> Indole + Ammonium + Pyruvate | cytosol | 4.1.99.1 | WP_039448147.1 | -
Tryptophan synthase (indole) | Indole + L-Serine -> H2O + L-Tryptophan | cytosol | 4.2.1.20 | WP_011080871.1 and WP_011080872.1 | -
Tryptophan synthase (indoleglycerol phosphate) | C'-(3-Indolyl)-glycerol 3-phosphate -> Glyceraldehyde 3-phosphate + Indole | cytosol | 4.2.1.20 | WP_011080871.1 and WP_011080872.1 | -
Phenylalanine transaminase | 2-Oxoglutarate + L-Phenylalanine <-> L-Glutamate + Phenylpyruvate | cytosol | 2.6.1.9 | WP_011079064.1 or WP_039446664.1 or WP_039447570.1 or WP_039450341.1 or WP_039539784.1 | -
Tyrosine transaminase | 2-Oxoglutarate + L-Tyrosine <-> 3-(4-Hydroxyphenyl)pyruvate + L-Glutamate | cytosol | 2.6.1.1, 2.6.1.5, 2.6.1.57 | WP_039446664.1 or WP_039447570.1 or WP_039450341.1 or WP_039539784.1 | -
Chorismate mutase | Chorismate -> Prephenate | cytosol | 5.4.99.5 | WP_039450208.1 or WP_039450218.1 | -
Prephenate dehydrogenase | NAD+ + Prephenate -> 3-(4-Hydroxyphenyl)pyruvate + CO2 + NADH | cytosol | 1.3.1.12 | WP_039450218.1 | -
Prephenate dehydratase | H+ + Prephenate -> CO2 + H2O + Phenylpyruvate | cytosol | 4.2.1.91 | WP_039450208.1 | -
Indole 3 pyruvate decarboxylase | H+ + Indolepyruvate <-> CO2 + Indole 3 acetaldehyde | cytosol | 4.1.1.74 | - | -

Genes: WP_017422350.1, WP_039446836.1, WP_039447639.1, WP_039450208.1, WP_039450218.1, WP_011079880.1, WP_017419625.1, WP_017422084.1, WP_039450220.1, WP_011079358.1, WP_038968930.1, WP_080729670.1, WP_011079064.1, WP_039446664.1, WP_039447570.1, WP_039450341.1, WP_039539784.1, WP_039446505.1, WP_017420268.1, WP_011079357.1, WP_039448147.1, WP_011080871.1, WP_011080872.1

Subsystem: Tyrosine, Tryptophan, and Phenylalanine Metabolism